MapMan bin: Cytoskeleton organisation > microtubular network > microtubule dynamics > cortical microtubule organisation
Species: Actinidia chinensis
Database: MapMan bin assignment (PLAZA 5.0)
Identifier: 20.1.5.4
Parent bin: Cytoskeleton organisation > microtubular network > microtubule dynamics
Child terms with annotated genes: Cytoskeleton organisation > microtubular network > microtubule dynamics > cortical microtubule organisation > Exocyst complex recruiting factor (VETH) (2); Cytoskeleton organisation > microtubular network > microtubule dynamics > cortical microtubule organisation > regulatory protein (CORD) (10); Cytoskeleton organisation > microtubular network > microtubule dynamics > cortical microtubule organisation > regulatory protein (IPGA) (1)

Cytoskeleton organisation > microtubular network > microtubule dynamics > cortical microtubule organisation > Exocyst complex recruiting factor (VETH) (2):
Actinidia02621, Actinidia16515

Cytoskeleton organisation > microtubular network > microtubule dynamics > cortical microtubule organisation > regulatory protein (CORD) (10):
- Actinidia09400
- Actinidia21587
- Actinidia13509
- Actinidia20336
- Actinidia34579
- Actinidia21808
- Actinidia15046
- Actinidia24447
- Actinidia27087
- Actinidia00375

Cytoskeleton organisation > microtubular network > microtubule dynamics > cortical microtubule organisation > regulatory protein (IPGA) (1):
Actinidia16809
